A KEGG organism pathway
Organism: Coprococcus eutactus (Prokaryotes > Bacteria > Clostridia > Coprococcus)
Derived from the reference map by orthology, which does not show that the pathway is active here.

[Genes]
LK421_00455: 5-formyltetrahydrofolate cyclo-ligase [K01934; EC 6.3.3.2]
LK421_13425: dihydrofolate reductase [K00287; EC 1.5.1.3]
LK421_03305: serine hydroxymethyltransferase [K00600; EC 2.1.2.1]
LK421_09865: amino acid hydroxymethyltransferase [K00600; EC 2.1.2.1]
thyA (LK421_13420): thymidylate synthase [K00560; EC 2.1.1.45]
LK421_00145: homocysteine S-methyltransferase family protein [K00548; EC 2.1.1.13]

This pathway is Folate transport and metabolism - Coprococcus eutactus.
KEGG pathway cev04981
Class: Organismal Systems > Digestive system
